# Lysine degradation - Natronosalvus rutilus
KEGG pathway sawl00310
Organism: Natronosalvus rutilus (Prokaryotes > Archaea > Methanobacteriota > Natronosalvus)
The steps and any description are KEGG's general ones. This genome's genes are matched to them by orthology.
Class: Metabolism > Amino acid metabolism

Reactions
5-Oxopentanoate <=> Glutarate. 5-Oxopentanoate + NAD+ + H2O <=> Glutarate + NADH + H+ (R02401, EC 1.2.1.20). Catalysed by succinate-semialdehyde dehydrogenase / glutarate-semialdehyde dehydrogenase: NGM29_06615, NGM29_12790, NGM29_18345.
Glutaryl-CoA => Crotonoyl-CoA. Glutaryl-CoA + Electron-transferring flavoprotein <=> Crotonoyl-CoA + Reduced electron-transferring flavoprotein + CO2 (R02488, EC 1.3.8.6). Catalysed by glutaryl-CoA dehydrogenase: NGM29_05840, NGM29_18340.
Acetoacetyl-CoA => Acetyl-CoA. 2 Acetyl-CoA <=> CoA + Acetoacetyl-CoA (R00238, EC 2.3.1.9). Catalysed by acetyl-CoA C-acetyltransferase: NGM29_09035, NGM29_09045, NGM29_09450, NGM29_12425.
Enzyme N6-(dihydrolipoyl)lysine => Enzyme N6-(lipoyl)lysine. Enzyme N6-(dihydrolipoyl)lysine + NAD+ <=> Enzyme N6-(lipoyl)lysine + NADH + H+ (R07618, EC 1.8.1.4). Catalysed by dihydrolipoyl dehydrogenase: lpdA (NGM29_03020), lpdA (NGM29_18885).
(S)-5-Amino-3-oxohexanoic acid => Acetoacetate + L-3-Aminobutyryl-CoA. (S)-5-Amino-3-oxohexanoic acid + Acetyl-CoA <=> L-3-Aminobutyryl-CoA + Acetoacetate (R10564, EC 2.3.1.247). Catalysed by 3-keto-5-aminohexanoate cleavage enzyme: NGM29_01205.
4-Trimethylammoniobutanal => 4-Trimethylammoniobutanoate. 4-Trimethylammoniobutanal + NAD+ + H2O <=> 4-Trimethylammoniobutanoate + NADH + H+ (R03283, EC 1.2.1.3). Catalysed by aldehyde dehydrogenase (NAD+): NGM29_13130, NGM29_17075.
